Lysine metabolism in Halobacteriovorax marinus SJ
Subsystem of EMBL GEMs Halobacteriovorax marinus SJ, a genome-scale metabolic model of Halobacteriovorax marinus SJ. It holds 6 reactions and 3 genes.
The model file names no subsystems; reactions are grouped by the subsystem or pathway that their identifiers have in BiGG, VMH, KEGG or MetaCyc, so a group may be only a fragment of its pathway.

- L-Lysine + O2 -> CO2 + H+ + H2O + 5-Aminopentanamide in the cytosol. Lysine oxygenase (EC 1.13.12.2), no gene assigned.
- H2O + 5-Aminopentanamide -> 5-Aminopentanoate + Ammonia in the cytosol. APENTAMAH (EC 3.5.1.30), no gene assigned.
- 2-Oxoglutarate + 5-Aminopentanoate <-> L-Glutamate + 5-Oxopentanoate in the cytosol. 5-aminopentanoate:2-oxoglutarate aminotransferase (EC 2.6.1.48), no gene assigned.
- H2O + Nicotinamide adenine dinucleotide + 5-Oxopentanoate -> 2 H+ + Nicotinamide adenine dinucleotide - reduced + Glutarate in the cytosol. Glutarate-semialdehyde:NAD+ oxidoreductase (EC 1.2.1.20), encoded by WP_014243618.1 or WP_014243780.1.
- ATP + Coenzyme A + Glutarate -> ADP + Phosphate + Glutaryl-CoA in the cytosol. Glutaryl-CoA synthetase (EC 6.2.1.6), encoded by WP_014244770.1.
- Flavin adenine dinucleotide oxidized + H+ + Glutaryl-CoA -> Crotonoyl-CoA + CO2 + Flavin adenine dinucleotide reduced in the cytosol. Glutaryl-CoA dehydrogenase (citosol) (EC 1.3.99.7), no gene assigned.